Organism: Aureobasidium namibiae CBS 147.97. Proteins placed by automatic annotation (unreviewed entries).

Sub-pathway: phosphatidylglycerol from CDP-diacylglycerol
Step 1 of 2: CDP-diacylglycerol--glycerol-3-phosphate 1-phosphatidyltransferase (EC 2.7.8.5). Genes: M436DRAFT_74864 (A0A074WHQ8)
  a CDP-1,2-diacyl-sn-glycerol + sn-glycerol 3-phosphate = a 1,2-diacyl-sn-glycero-3-phospho-(1'-sn-glycero-3'-phosphate) + CMP + H(+) [RHEA:12593]

Pathway: phosphatidylglycerol biosynthesis (phospholipid metabolism) in Aureobasidium namibiae CBS 147.97.
